Thiamine metabolism in Acetobacterium wieringae DSM 1911
Subsystem of AGORA2 Acetobacterium wieringae DSM 1911, a genome-scale metabolic model of Acetobacterium wieringae DSM 1911, version 2.01. It holds 7 reactions and 14 genes.

1. 4-amino-5-hydroxymethyl-2-methylpyrimidine synthetase
   5-amino-1-(5-phospho-D-ribosyl)imidazole + Water => 4-Amino-5-hydroxymethyl-2-methylpyrimidine + glycolaldehyde + 0.5 O2 + hydrogenphosphate  (cytosol)
   Genes: ACWI_RS17565 or ACWI_RS12045 or ACWI_RS17560
   MetaNetX MNXR80464

2. hydroxymethylpyrimidine kinase (ATP), EC 2.7.1.49
   4-Amino-5-hydroxymethyl-2-methylpyrimidine + ATP => 4-Amino-2-methyl-5-phosphomethylpyrimidine + ADP + proton  (cytosol)
   Genes: ACWI_RS08010
   MetaNetX MNXR2985

3. phosphomethylpyrimidine kinase, EC 2.7.4.7
   4-Amino-2-methyl-5-phosphomethylpyrimidine + ATP => 2-Methyl-4-amino-5-hydroxymethylpyrimidine diphosphate + ADP  (cytosol)
   Genes: ACWI_RS08010
   MetaNetX MNXR69768

4. thiamine-phosphate diphosphorylase, EC 2.5.1.3
   2-Methyl-4-amino-5-hydroxymethylpyrimidine diphosphate + 4-Methyl-5-(2-phosphoethyl)-thiazole + proton => Diphosphate + Thiamin monophosphate  (cytosol)
   Genes: ACWI_RS08000
   MetaNetX MNXR55960

5. hydroxyethylthiazole kinase, EC 2.7.1.50
   4-Methyl-5-(2-hydroxyethyl)-thiazole + ATP => 4-Methyl-5-(2-phosphoethyl)-thiazole + ADP + proton  (cytosol)
   Genes: ACWI_RS07995
   MetaNetX MNXR2946

6. thiazole phosphate synthesis
   ATP + L-cysteine + 1-deoxy-D-xylulose 5-phosphate + L-tyrosine => 4-Hydroxy-benzyl alcohol + 4-Methyl-5-(2-phosphoethyl)-thiazole + L-alanine + AMP + Carbon dioxide + Water + proton + Diphosphate  (cytosol)
   Genes: ACWI_RS03610 and (ACWI_RS10860 or ACWI_RS03615 or ACWI_RS13630 or ACWI_RS10575 or ACWI_RS08810) and unknown gene and ACWI_RS06515 and unknown genes
   MetaNetX MNXR69971

7. Thiamin Pyrophosphokinase (Ec 2.7.6.2)
   ATP + Thiamin => AMP + proton + Thiamine diphosphate  (cytosol)
   Genes: ACWI_RS09595
   KEGG R00619; MetaNetX MNXR104886